MapMan bin: Nucleotide metabolism > purines > catabolism > xanthine dehydrogenase (XDH)
Species: Trochodendron aralioides
Database: MapMan bin assignment (PLAZA 5.0)
Identifier: 6.1.5.4
Parent bin: Nucleotide metabolism > purines > catabolism

Genes assigned to this bin (2):
- TAR633G1179
- TAR636G2042
